DTTP biosynthesis in Geodermatophilus normandii

Class: Pyrimidine metabolism. Proteins placed by automatic annotation (unreviewed entries).

Member: thymidylate synthase (EC 2.1.1.45). Genes: thyA (JD79_02483, A0A317QJY5)
  dUMP + (6R)-5,10-methylene-5,6,7,8-tetrahydrofolate = 7,8-dihydrofolate + dTMP [RHEA:12104]
